Secondary metabolism > phenolics > flavonoid biosynthesis > anthocyanidins > anthocyanidin synthase
Capsicum annuum, MapMan bin assignment (PLAZA 5.0)

Identifier: 9.2.2.10.2
Parent bin: Secondary metabolism > phenolics > flavonoid biosynthesis > anthocyanidins

Genes assigned to this bin (1):
- CAN.G981.63
